(S)-allantoin degradation in Thalassospira profundimaris

Class: Nitrogen metabolism. Proteins placed by automatic annotation (unreviewed entries).

Sub-pathway: (S)-ureidoglycolate from allantoate (aminidohydrolase route)
Step 1 of 1: allantoicase (EC 3.5.3.4). Genes: alc (TH30_03635, A0A367X6W5), alc (TH25_02835, A0A367XKT7)
  allantoate + H2O = (S)-ureidoglycolate + urea [RHEA:11016]
